Organism: Mus musculus (translated from human by orthology)

Regulation collected from pathway and interaction resources:
- Foxm1 induces transcription of [this gene product] [ExTRI, NTNU.Curated; PMID 9602135]
- Sp1 induces transcription of [this gene product] [ExTRI, TFactS; PMID 8620889]
- Binding partners, no direction known: Aldoa [HINT, InnateDB, IntAct; PMID 25910212, 26496610, 33961781, 25416956, 28514442, 31515488]; Cftr [HINT, IntAct; PMID 29924966, 35156780]; Lnx1 [HuRI, IntAct; PMID 25416956, 32296183]

Target: Aldoc
Identifier: P05063
Protein name: Fructose-bisphosphate aldolase C